One subsystem of Gut microbiome atlas model msp_1024, a genome-scale metabolic model of uncultured Selenomonadales bacterium RUG048 (metagenomic species pangenome msp_1024): 16 reactions.
The model file names no subsystems; reactions are grouped by the subsystem or pathway that their identifiers have in BiGG, VMH, KEGG or MetaCyc, so a group may be only a fragment of its pathway.

1. 2-Dehydro-3-deoxy-D-octonate-8-phosphate, EC 2.5.1.55, 4.1.2.16
   H2O + Phosphoenolpyruvate + D-Arabinose5-phosphate => Phosphate + H+ + 3-Deoxy-D-manno-octulosonate8-phosphate  (cytosol)

2. 3-Deoxy-D-manno-octulosonate-8-phosphate 8-phosphohydrolase, EC 3.1.3.45
   H2O + 3-Deoxy-D-manno-octulosonate8-phosphate => Phosphate + H+ + KDO  (cytosol)

3. CTP:3-deoxy-D-manno-octulosonate cytidylyltransferase, EC 2.7.7.38
   CTP + KDO => PPi + CMP-KDO  (cytosol)

4. 3-deoxy-D-manno-octulosonic acid transferase, EC 2.-.-.-
   CMP-KDO + Lipid IV(A) <=> CMP + KDO-lipid IV(A)  (cytosol)

5. 3-deoxy-D-manno-octulosonic acid transferase, EC 2.-.-.-
   CMP-KDO + KDO-lipid IV(A) <=> CMP + kdo2-lipid iva  (cytosol)

6. Endotoxin Synthesis (lauroyl transferase), EC 2.3.1.-
   kdo2-lipid iva + Dodecanoyl-ACP => Lauroyl-KDO2-lipid IV(A) + ACP  (cytosol)

7. sedoheptulose 7-phosphate isomerase, EC 5.-.-.-
   Sedoheptulose7-phosphate <=> D-Glycero-D-manno-heptose7-phosphate  (cytosol)

8. D-glycero-D-manno-heptose 7-phosphate kinase, EC 2.7.-.-, 2.7.1.-
   ATP + D-Glycero-D-manno-heptose7-phosphate => ADP + D-Glycero-D-manno-heptose1-7-bisphosphate  (cytosol)

9. D-glycero-D-manno-heptose 1,7-bisphosphate phosphatase, EC 3.1.-.-
   H2O + D-Glycero-D-manno-heptose1-7-bisphosphate => Phosphate + H+ + D-Glycero-D-manno-heptose1-phosphate  (cytosol)

10. D-glycero-D-manno-hepose 1-phosphate adenyltransferase, EC 2.7.-.-, 2.7.7.-
   ATP + D-Glycero-D-manno-heptose1-phosphate <=> PPi + ADP-D-glycero-D-manno-heptose  (cytosol)

11. ADP-D-glycero-D-manno-heptose 6-epimerase, EC 5.1.3.20
   ADP-D-glycero-D-manno-heptose <=> ADP-L-glycero-D-manno-heptose  (cytosol)

12. (R)-3-Hydroxytetradecanoly-[acyl-carrier-protein]:UDP-N-acetyl-, EC 2.3.1.129
   UDP-N-acetylglucosamine + HMA => UDP-3-O-(beta-hydroxymyristoyl)-N-acetylglucosamine + ACP  (cytosol)

13. UDP-3-O-acetylglucosamine deacetylase, EC 3.5.1.-
   H2O + UDP-3-O-(beta-hydroxymyristoyl)-N-acetylglucosamine => Acetate + UDP-3-O-(beta-hydroxymyristoyl)-D-glucosamine  (cytosol)

14. UDP-3-O-(3-hydroxymyristoyl)glucosamine acyltransferase, EC 2.3.1.-
   UDP-3-O-(beta-hydroxymyristoyl)-D-glucosamine + HMA => H+ + UDP-2,3-bis(3-hydroxytetradecanoyl)glucosamine + ACP  (cytosol)

15. UDP-2,3-bis(3-hydroxytetradecanoyl)-beta-D-glucosamine:2,3-bis-(3-, EC 2.4.1.182
   UDP-2,3-bis(3-hydroxytetradecanoyl)glucosamine + Lipid X <=> UDP + Lipid A disaccharide  (cytosol)

16. ATP:2,3,2',3'-tetrakis(3-hydroxytetradecanoyl)-D-glucosaminyl-beta-, EC 2.7.1.130
   ATP + Lipid A disaccharide => ADP + Lipid IV(A)  (cytosol)

Subsystem: Lipopolysaccharide biosynthesis